A KEGG organism pathway
Organism: Candidatus Johnevansia muelleri (Prokaryotes > Bacteria > other Gammaproteobacteria > Johnevansia)
Genes are placed on KEGG's reference pathway by orthology. The organism may not use every step.

[Genes]
  trpE (CEM_286): Anthranilate synthase component 1 [K01657; EC 4.1.3.27]
  trpG (CEM_287): Anthranilate synthase component II [K01658; EC 4.1.3.27]
  aroF (CEM_144): Phospho-2-dehydro-3-deoxyheptonate aldolase, Tyr-sensitive [K01626; EC 2.5.1.54]
  ftsY (CEM_303): Signal recognition particle receptor FtsY [K03110]
  ffh (CEM_022): Signal recognition particle protein [K03106; EC 3.6.5.4]

The pathway described above: Quorum sensing - Candidatus Johnevansia muelleri
KEGG pathway eme02024
Class: Cellular Processes > Cellular community - prokaryotes
